AGORA2 Herbaspirillum huttiense 1147: Starch and sucrose metabolism
Organism: Herbaspirillum huttiense 1147
10 reactions and 7 genes.
Reactions are grouped by the subsystem they have in other AGORA2 strains.

- cellobiose + H2O <-> 2 beta D-glucose in the cytoplasm. 1,4-beta-D-Glucan glucohydrolase, reversible (EC 3.2.1.21), encoded by Herbaspirillum_huttiense_1147__.RAST.CDS.4563.
- CTP + D-Glucose 1-phosphate + H+ <-> CDPglucose + Diphosphate in the cytoplasm. Glucose-1-phosphate cytidylyltransferase (EC 2.7.7.33), encoded by Herbaspirillum_huttiense_1147__.RAST.CDS.2857.
- ADP alpha-D-glucoside(2-) -> ADP + Glycogen + H+ in the cytoplasm. glycogen synthase (ADPGlc) (EC 2.4.1.21), encoded by Herbaspirillum_huttiense_1147__.RAST.CDS.368.
- D-Glucose 6-phosphate + UDPglucose -> H+ + alpha,alpha-Trehalose 6-phosphate + UDP in the cytoplasm. alpha,alpha-trehalose-phosphate synthase (UDP-forming) (EC 2.4.1.15), encoded by Herbaspirillum_huttiense_1147__.RAST.CDS.3536.
- H2O + alpha,alpha-Trehalose 6-phosphate -> phosphate + Trehalose in the cytoplasm. trehalose-phosphatase (EC 3.1.3.12), encoded by Herbaspirillum_huttiense_1147__.RAST.CDS.3534.
- Trehalose <-> Maltose in the cytoplasm. maltose trehalose isomerase (EC 5.4.99.16), encoded by Herbaspirillum_huttiense_1147__.RAST.CDS.552.
- Maltose + maltotriose -> D-glucose + Maltotetraose in the cytoplasm. Amylomaltase (maltotriose) (EC 2.4.1.25), encoded by Herbaspirillum_huttiense_1147__.RAST.CDS.373.
- Maltose + Maltotetraose -> D-glucose + maltopentaose in the cytoplasm. Amylomaltase (maltotetraose) (EC 2.4.1.25), encoded by Herbaspirillum_huttiense_1147__.RAST.CDS.373.
- Maltose + maltopentaose -> D-glucose + Maltohexaose in the cytoplasm. Amylomaltase (maltopentaose) (EC 2.4.1.25), encoded by Herbaspirillum_huttiense_1147__.RAST.CDS.373.
- Maltose + Maltohexaose -> D-glucose + maltoheptaose in the cytoplasm. Amylomaltase (maltohexaose) (EC 2.4.1.25), encoded by Herbaspirillum_huttiense_1147__.RAST.CDS.373.

Genes: Herbaspirillum_huttiense_1147__.RAST.CDS.373, Herbaspirillum_huttiense_1147__.RAST.CDS.4563, Herbaspirillum_huttiense_1147__.RAST.CDS.2857, Herbaspirillum_huttiense_1147__.RAST.CDS.368, Herbaspirillum_huttiense_1147__.RAST.CDS.552, Herbaspirillum_huttiense_1147__.RAST.CDS.3534, Herbaspirillum_huttiense_1147__.RAST.CDS.3536